Histidine biosynthesis I

Organism: Corchorus olitorius
Source: Plant Reactome R-COL-1119509; GO: L-histidine biosynthetic process (GO:0000105)

Inferred computationally, by protein orthology, from the curated rice pathway; names of forms and residue numbers follow that pathway's proteins.

Parent pathway: Amino acid biosynthesis

Steps, following the curated links (steps without a link are placed after those that make their inputs):

Step 1: Imidazoleglycerol-phosphate dehydratase
Inputs: D-erythro-imidazole-glycerol-phosphate
Outputs: imidazole acetol-phosphate + H2O
Compartment: plastid stroma
Catalyst: A0A1R3KSW6, imidazoleglycerol-phosphate dehydratase activity (EC 4.2.1.19)
Where:
  D-erythro-imidazole-glycerol-phosphate = D-erythro-1-(imidazol-4-yl)glycerol 3-phosphate
  imidazole acetol-phosphate = 3-(imidazol-4-yl)-2-oxopropyl dihydrogen phosphate
Next: step 2

Step 2: Histidinol-phosphate aminotransferase
Inputs: imidazole acetol-phosphate + L-Glu
Outputs: L-histidinol-phosphate + 2OG
Compartment: plastid stroma
Catalyst: A0A1R3J2V6, L-histidinol-phosphate:2-oxoglutarate transaminase activity (EC 2.6.1.9)
Where:
  L-Glu = L-glutamate(1-)
  2OG = 2-oxoglutarate(2-)
Next: step 3

Step 3: Histidinol-phosphatase
Inputs: L-histidinol-phosphate + H2O
Outputs: L-histidinol + Pi
Compartment: plastid stroma
Catalyst: A0A1R3HZ24, histidinol-phosphatase activity (EC 3.1.3.15)
Next: step 4

Step 4: Histidinol dehydrogenase
Inputs: L-histidinol + NAD+
Outputs: NADH + L-histidinal
Compartment: plastid stroma
Catalyst: A0A1R3JVD8, histidinol dehydrogenase activity (EC 1.1.1.23)
Next: step 5

Step 5: Histidinol dehydrogenase
Inputs: NAD+ [plastid stroma] + H2O [plastid stroma] + L-histidinal [plastid stroma]
Outputs: L-His [cytosol] + NADH [plastid stroma]
Catalyst: A0A1R3JVD8 [plastid stroma], histidinol dehydrogenase activity (EC 1.1.1.23)
Where:
  L-His = L-histidine zwitterion

Step 6: ATP phosphoribosyltransferase
Inputs: PRPP + ATP
Outputs: phosphoribosyl-ATP + PPi
Compartment: plastid stroma
Catalyst: A0A1R3JBQ3, ATP phosphoribosyltransferase activity (EC 2.4.2.17)
Where:
  PRPP = 5-O-phosphono-alpha-D-ribofuranosyl diphosphate
  phosphoribosyl-ATP = 1-(5-phospho-D-ribosyl)-ATP

Members (5): A0A1R3HZ24, A0A1R3J2V6, A0A1R3JBQ3, A0A1R3JVD8, A0A1R3KSW6